SHC1 events in EGFR signaling

Organism: Mus musculus
Source: Reactome R-MMU-180336

Inferred computationally, by protein orthology, from the curated human pathway; names of forms and residue numbers follow that pathway's proteins.

Evidence (PubMed): 8755247, 11498013

Part of: Signaling by EGFR

Steps in order:

Step 1. SHC1 binds to the phosphorylated EGF receptor:ligand complex
Equation: EGF-like ligands:p-6Y EGFR dimer [plasma membrane] + SHC1 [cytosol] → EGF-like ligands:p-6Y EGFR:SHC1 [plasma membrane]
Where:
  EGF-like ligands:p-6Y EGFR dimer = complex of 2 p-6Y-EGFR (Egfr), 2 EGF-like ligands
  p-6Y-EGFR (Egfr): with O4'-phospho-L-tyrosine at 1016, O4'-phospho-L-tyrosine at 1069, O4'-phospho-L-tyrosine at 1092, O4'-phospho-L-tyrosine at 1110, O4'-phospho-L-tyrosine at 1172, O4'-phospho-L-tyrosine at 1197
  EGF-like ligands = any of EGF(971-1023), TGFA(40-89), AREG, EPGN(23-154), BTC(32-111), EREG(63-108), Hbegf(63-148)
  EGF-like ligands:p-6Y EGFR:SHC1 = complex of EGF-like ligands:p-6Y EGFR dimer, SHC1
Evidence (PubMed): 9544989, 7541030, 7542744
Follows, from another pathway: EGFR autophosphorylation (in Signaling by EGFR); Phosphorylation of EGFR by SRC kinase (in Signaling by EGFR)
Followed by: step 2

Step 2. SHC1 phosphorylation by phosphorylated EGFR
Equation: 2 ATP [cytosol] + EGF-like ligands:p-6Y EGFR:SHC1 [plasma membrane] → 2 ADP [cytosol] + EGF-like ligands:p-6Y-EGFR:p-Y349,350-SHC1 [plasma membrane]
Catalysed by: EGF-like ligands:p-6Y EGFR:SHC1 [plasma membrane], transmembrane receptor protein tyrosine kinase activity (active unit: EGFR) (EC 2.7.10.1)
Where:
  EGF-like ligands:p-6Y-EGFR:p-Y349,350-SHC1 = complex of EGF-like ligands:p-6Y EGFR dimer, phospho-Shc1(1-583) {O4'-phospho-L-tyrosine at 349, O4'-phospho-L-tyrosine at 350}
Evidence (PubMed): 7535773, 8036006
Followed by: step 3

Step 3. GRB2:SOS1 binds to phosphorylated SHC1 in complex with EGFR
Equation: EGF-like ligands:p-6Y-EGFR:p-Y349,350-SHC1 [plasma membrane] + GRB2-1:SOS1 [cytosol] → EGF-like ligands:p-6Y-EGFR:p-Y349,350-SHC1:GRB2:SOS1 [plasma membrane]
Where:
  GRB2-1:SOS1 = complex of SOS1, GRB2-1
  EGF-like ligands:p-6Y-EGFR:p-Y349,350-SHC1:GRB2:SOS1 = complex of EGF-like ligands:p-6Y-EGFR:p-Y349,350-SHC1, GRB2-1:SOS1
Evidence (PubMed): 8493579
Follows, from another pathway: GRB2-1 binds SOS1 (in GRB2 events in EGFR signaling)
Followed by: step 4
Leads on, in another pathway, to: RAS GEFs promote RAS nucleotide exchange (in RAF/MAP kinase cascade)

Step 4. SOS1-mediated nucleotide exchange of RAS (EGF:EGFR:SHC1:GRB2:SOS1)
Equation: GTP [cytosol] + p21 RAS:GDP [plasma membrane] → p21 RAS:GTP [plasma membrane] + GDP [cytosol]
Catalysed by: EGF-like ligands:p-6Y-EGFR:p-Y349,350-SHC1:GRB2:SOS1 [plasma membrane], guanyl-nucleotide exchange factor activity (active unit: SOS1)
Where:
  p21 RAS:GDP = complex of mature p21 RAS, GDP
  mature p21 RAS = any of S-Farn-Me-PalmS KRAS4A (Kras), S-Farn-Me PalmS NRAS (Nras), S-Farn-Me-2xPalmS HRAS (Hras), S-Farn-Me KRAS4B (Kras)
  S-Farn-Me-PalmS KRAS4A (Kras): with S-farnesyl-L-cysteine methyl ester at 186, S-palmitoyl-L-cysteine at 180
  S-Farn-Me PalmS NRAS (Nras): with S-farnesyl-L-cysteine methyl ester at 186, S-palmitoyl-L-cysteine at 181
  S-Farn-Me-2xPalmS HRAS (Hras): with S-farnesyl-L-cysteine methyl ester at 186, S-palmitoyl-L-cysteine at 181, S-palmitoyl-L-cysteine at 184
  S-Farn-Me KRAS4B (Kras): with S-farnesyl-L-cysteine methyl ester at 185
  p21 RAS:GTP = complex of mature p21 RAS, GTP
Evidence (PubMed): 8493579

Genes (14): Areg, Btc, Egf, Egfr, Epgn, Ereg, Grb2, Hbegf, Hras, Kras, Nras, Shc1, Sos1, Tgfa